Reactions with no subsystem in Saccharomyces cerevisiae S288C (part 3 of 22)
Subsystem of ecModel_batch (Yeast-Species-GEMs, ec_Saccharomyces_cerevisiae_GEM), a genome-scale metabolic model of Saccharomyces cerevisiae S288C. It holds 4621 reactions and 1203 genes.

430. D-ribulose 5-phosphate,D-glyceraldehyde 3-phosphate pyridoxal 5-phosphate-lyase (reversible) (No3)
   0.0021872 prot_P53824 + pmet_r_4212_REV => D-ribulose 5-phosphate + glyceraldehyde 3-phosphate + L-glutamine  (cytoplasm)
   Genes: SNZ2

431. 2-keto-4-methylthiobutyrate transamination (No2)
   pmet_r_0026 + 1.8038e-07 prot_P38840 => 2-oxoglutarate + L-methionine  (cytoplasm)
   Genes: ARO9

432. 2-keto-4-methylthiobutyrate transamination (No3)
   pmet_r_0026 + 2.584e-07 prot_P38891 => 2-oxoglutarate + L-methionine  (cytoplasm)
   Genes: BAT1

433. 2-keto-4-methylthiobutyrate transamination (No4)
   pmet_r_0026 + 2.584e-07 prot_P47176 => 2-oxoglutarate + L-methionine  (cytoplasm)
   Genes: BAT2

434. 3-oxopropanoate carboxy-lyase, EC 4.1.1.-, 4.2.1.155
   H+ + 3-oxopropanoate => acetaldehyde + carbon dioxide  (cytoplasm)
   Note: NOTES: metabolites observed in metabolomics data (PR #156)

435. L-Alanine:2-oxoglutarate aminotransferase (No2)
   4.5612e-05 prot_P52893 + pmet_r_4226 => L-glutamate + pyruvate  (cytoplasm)
   Genes: ALT1

436. L-cysteine:sulfur-acceptor sulfurtransferase (reversible) (No1)
   L-alanine [mitochondrion] + (sulfur carrier)-SH [mitochondrion] + 2.0261e-06 prot_P25374 [cytoplasm] => (sulfur carrier)-H [mitochondrion] + L-cysteine [mitochondrion]
   Genes: NFS1

437. O4-succinyl-L-homoserine:hydrogen sulfide S-(3-amino-3-carboxypropyl)transferase; O-succinyl-L-homoserine succinate-lyase (adding hydrogen sulfide) (reversible) (No2)
   5.913e-06 prot_Q12198 + pmet_r_4484_REV => hydrogen sulfide + O-succinyl-L-homoserine  (cytoplasm)
   Genes: HSU1

438. O4-succinyl-L-homoserine:hydrogen sulfide S-(3-amino-3-carboxypropyl)transferase; O-succinyl-L-homoserine succinate-lyase (adding hydrogen sulfide) (reversible) (No3)
   5.913e-06 prot_Q04533 + pmet_r_4484_REV => hydrogen sulfide + O-succinyl-L-homoserine  (cytoplasm)
   Genes: YML082W

439. fumarate reductase (FMN) (No2)
   4.2215e-07 prot_P21375 + pmet_r_1000 => FMN + succinate  (cytoplasm)
   Genes: OSM1

440. soluble fumarate reductase (reversible) (No2)
   4.2215e-07 prot_P21375 + pmet_r_0455_REV => FADH2 + fumarate  (cytoplasm)
   Genes: OSM1

441. soluble fumarate reductase (No2)
   4.2215e-07 prot_P21375 + pmet_r_0455 => FAD + succinate  (cytoplasm)
   Genes: OSM1

442. fumarate reductase (arm)
   FADH2 + fumarate => pmet_r_0454  (mitochondrion)
   Genes: FRD1 or OSM1

443. fumarate reductase (No1)
   pmet_r_0454 [mitochondrion] + 4.2215e-07 prot_P32614 [cytoplasm] => FAD [mitochondrion] + succinate [mitochondrion]
   Genes: FRD1

444. fumarate reductase (No2)
   pmet_r_0454 [mitochondrion] + 4.2215e-07 prot_P21375 [cytoplasm] => FAD [mitochondrion] + succinate [mitochondrion]
   Genes: OSM1

445. succinate:NAD+ oxidoreductase (arm)
   fumarate + H+ + NADH => pmet_r_4264  (mitochondrion)
   Genes: FRD1 or OSM1

446. succinate:NAD+ oxidoreductase (No1)
   4.2215e-07 prot_P32614 [cytoplasm] + pmet_r_4264 [mitochondrion] => NAD [mitochondrion] + succinate [mitochondrion]
   Genes: FRD1

447. succinate:NAD+ oxidoreductase (No2)
   4.2215e-07 prot_P21375 [cytoplasm] + pmet_r_4264 [mitochondrion] => NAD [mitochondrion] + succinate [mitochondrion]
   Genes: OSM1

448. fumarate reductase (reversible) (No2)
   4.2215e-07 prot_P21375 [cytoplasm] + pmet_r_0454_REV [mitochondrion] => FADH2 [mitochondrion] + fumarate [mitochondrion]
   Genes: OSM1

449. O-Succinyl-L-homoserine succinate-lyase (deaminating; 2-oxobutanoate-forming) (No2)
   5.913e-06 prot_Q12198 + pmet_r_4274 => 2-oxobutanoate + ammonium + H+ + succinate  (cytoplasm)
   Genes: HSU1

450. O-Succinyl-L-homoserine succinate-lyase (deaminating; 2-oxobutanoate-forming) (No3)
   5.913e-06 prot_Q04533 + pmet_r_4274 => 2-oxobutanoate + ammonium + H+ + succinate  (cytoplasm)
   Genes: YML082W

451. O-Succinyl-L-homoserine succinate-lyase (deaminating; 2-oxobutanoate-forming) (reversible) (No2)
   5.913e-06 prot_Q12198 + pmet_r_4274_REV => H2O + O-succinyl-L-homoserine  (cytoplasm)
   Genes: HSU1

452. O-Succinyl-L-homoserine succinate-lyase (deaminating; 2-oxobutanoate-forming) (reversible) (No3)
   5.913e-06 prot_Q04533 + pmet_r_4274_REV => H2O + O-succinyl-L-homoserine  (cytoplasm)
   Genes: YML082W

453. oxaloacetate carboxy-lyase (pyruvate-forming) (No1)
   H+ + oxaloacetate + 3.7037e-08 prot_P40011 => carbon dioxide + pyruvate  (cytoplasm)
   Genes: YER010C

454. threo-3-hydroxy-L-aspartate ammonia-lyase (reversible) (No1)
   ammonium + oxaloacetate + 1.1871e-05 prot_P36007 => Threo-3-hydroxy-L-aspartate  (cytoplasm)
   Genes: SRY1

455. threo-3-hydroxy-L-aspartate ammonia-lyase (No1)
   Threo-3-hydroxy-L-aspartate + 1.1871e-05 prot_P36007 => ammonium + oxaloacetate  (cytoplasm)
   Genes: SRY1

456. 3-Oxalomalate transport via proton symport (reversible)
   H+ [cytoplasm] + 3-oxalomalate(3-) [cytoplasm] => H+ [extracellular] + 3-oxalomalate(3-) [extracellular]
   Note: NOTES: added after the Biolog update (PR #149); seed:rxn12545;3-oxalomalate(3-)_C Source

457. 3-Oxalomalate transport via proton symport
   H+ [extracellular] + 3-oxalomalate(3-) [extracellular] => H+ [cytoplasm] + 3-oxalomalate(3-) [cytoplasm]
   Note: NOTES: added after the Biolog update (PR #149); seed:rxn12545;3-oxalomalate(3-)_C Source

458. citrate hydroxymutase (arm)
   citrate => pmet_r_4262  (mitochondrion)
   Genes: ACO2 or ACO1

459. citrate hydroxymutase (No1)
   2.9551e-10 prot_P39533 [cytoplasm] + pmet_r_4262 [mitochondrion] => isocitrate [mitochondrion]
   Genes: ACO2

460. citrate hydroxymutase (reversible) (arm)
   isocitrate => pmet_r_4262_REV  (mitochondrion)
   Genes: ACO2 or ACO1

461. citrate hydroxymutase (reversible) (No1)
   2.9551e-10 prot_P39533 [cytoplasm] + pmet_r_4262_REV [mitochondrion] => citrate [mitochondrion]
   Genes: ACO2

462. citrate hydroxymutase (reversible) (No2)
   2.4331e-06 prot_P19414 [cytoplasm] + pmet_r_4262_REV [mitochondrion] => citrate [mitochondrion]
   Genes: ACO1

463. citrate hydroxymutase (No2)
   2.4331e-06 prot_P19414 [cytoplasm] + pmet_r_4262 [mitochondrion] => isocitrate [mitochondrion]
   Genes: ACO1

464. citrate transport (reversible)
   citrate [cytoplasm] => citrate [extracellular]

465. citrate transport
   citrate [extracellular] => citrate [cytoplasm]

466. Phosphoenolpyruvate transport in via proton symport (reversible)
   H+ [cytoplasm] + phosphoenolpyruvate [cytoplasm] => H+ [extracellular] + phosphoenolpyruvate [extracellular]
   Note: NOTES: added after the Biolog update (PR #149); seed:rxn05630;phosphoenolpyruvate_P Source

467. Phosphoenolpyruvate transport in via proton symport
   H+ [extracellular] + phosphoenolpyruvate [extracellular] => H+ [cytoplasm] + phosphoenolpyruvate [cytoplasm]
   Note: NOTES: added after the Biolog update (PR #149); seed:rxn05630;phosphoenolpyruvate_P Source

468. 2-aminobutyrate transport (reversible)
   H+ [cytoplasm] + 2-aminobutanoate [cytoplasm] => H+ [extracellular] + 2-aminobutanoate [extracellular]
   Note: NOTES: added after the Biolog update (PR #149); 2-aminobutanoate_N Source

469. 2-aminobutyrate transport
   H+ [extracellular] + 2-aminobutanoate [extracellular] => H+ [cytoplasm] + 2-aminobutanoate [cytoplasm]
   Note: NOTES: added after the Biolog update (PR #149); 2-aminobutanoate_N Source

470. D-ribose 5-phosphate,D-glyceraldehyde 3-phosphate pyridoxal 5-phosphate-lyase (glutamine-hydrolyzing) (No2)
   1.2626e-05 prot_Q03144 + pmet_r_4211 => H+ + 3 H2O + L-glutamate + phosphate + pyridoxal 5'-phosphate  (cytoplasm)
   Genes: SNO1

471. D-ribose 5-phosphate,D-glyceraldehyde 3-phosphate pyridoxal 5-phosphate-lyase (glutamine-hydrolyzing) (No3)
   1.2626e-05 prot_P53823 + pmet_r_4211 => H+ + 3 H2O + L-glutamate + phosphate + pyridoxal 5'-phosphate  (cytoplasm)
   Genes: SNO2

472. D-ribose 5-phosphate,D-glyceraldehyde 3-phosphate pyridoxal 5-phosphate-lyase (glutamine-hydrolyzing) (reversible) (No2)
   2.0653e-06 prot_Q03144 + pmet_r_4211_REV => glyceraldehyde 3-phosphate + L-glutamine + aldehydo-D-ribose 5-phosphate  (cytoplasm)
   Genes: SNO1

473. D-ribose 5-phosphate,D-glyceraldehyde 3-phosphate pyridoxal 5-phosphate-lyase (glutamine-hydrolyzing) (reversible) (No3)
   2.0653e-06 prot_P53823 + pmet_r_4211_REV => glyceraldehyde 3-phosphate + L-glutamine + aldehydo-D-ribose 5-phosphate  (cytoplasm)
   Genes: SNO2

474. Pyridoxine:NADP+ 4-oxidoreductase (reversible) (No1)
   H+ + NADPH + pyridoxal + 2.3641e-06 prot_Q06494 => NADP(+) + pyridoxine  (cytoplasm)
   Genes: YPR127W

475. pyridoxine symport (reversible)
   H+ [cytoplasm] + pyridoxine [cytoplasm] => H+ [extracellular] + pyridoxine [extracellular]
   Genes: TPN1

476. pyridoxine symport
   H+ [extracellular] + pyridoxine [extracellular] => H+ [cytoplasm] + pyridoxine [cytoplasm]
   Genes: TPN1

477. Benzil reductase ((S)-benzoin forming) IRC24 (EC 1.1.1.320) (Increased recombination centers protein 24) (reversible) (No2)
   0.00025961 prot_P40580 + pmet_r_4198_REV => NADP(+) + (S)-benzoin  (cytoplasm)
   Genes: IRC24

478. Benzil reductase ((S)-benzoin forming) IRC24 (EC 1.1.1.320) (Increased recombination centers protein 24) (No2)
   pmet_r_4198 + 0.00010101 prot_P40580 => H+ + NADPH + benzil  (cytoplasm)
   Genes: IRC24

479. xylitol transport (reversible)
   xylitol [cytoplasm] => xylitol [extracellular]
   Genes: HXT15 or HXT7 or HXT6 or HXT3 or HXT13 or HXT10 or AQY3 or HXT4 or HXT1 or HXT5 or HXT8 or HXT9 or HXT16 or FPS1 or GAL2 or HXT2 or HXT17 or HXT11

480. xylitol transport
   xylitol [extracellular] => xylitol [cytoplasm]
   Genes: HXT15 or HXT7 or HXT6 or HXT3 or HXT13 or HXT10 or AQY3 or HXT4 or HXT1 or HXT5 or HXT8 or HXT9 or HXT16 or FPS1 or GAL2 or HXT2 or HXT17 or HXT11

481. L-alanylglycine transport via proton antiport (reversible)
   H+ [cytoplasm] + Ala-Gly [cytoplasm] => H+ [extracellular] + Ala-Gly [extracellular]
   Genes: DAL5 or PTR2
   Note: NOTES: added after the Biolog update (PR #149); seed:rxn12625;Ala-Gly_N Source

482. L-alanylglycine transport via proton antiport
   H+ [extracellular] + Ala-Gly [extracellular] => H+ [cytoplasm] + Ala-Gly [cytoplasm]
   Genes: DAL5 or PTR2
   Note: NOTES: added after the Biolog update (PR #149); seed:rxn12625;Ala-Gly_N Source

483. Methionine aminopeptidase 2 (MAP 2) (MetAP 2) (EC 3.4.11.18) (Peptidase M) (No2)
   pmet_r_4156 [vacuole] + 1.177e-05 prot_Q01662 [cytoplasm] => L-methionine [vacuole] + L-alanine [vacuole]
   Genes: MAP1

484. Met-Ala transport via proton symport (extracellular to cytosol) (reversible)
   H+ [cytoplasm] + Met-Ala [cytoplasm] => H+ [extracellular] + Met-Ala [extracellular]
   Genes: DAL5 or PTR2
   Note: NOTES: added after the Biolog update (PR #149); Met-Ala_N Source

485. Met-Ala transport via proton symport (extracellular to cytosol)
   H+ [extracellular] + Met-Ala [extracellular] => H+ [cytoplasm] + Met-Ala [cytoplasm]
   Genes: DAL5 or PTR2
   Note: NOTES: added after the Biolog update (PR #149); Met-Ala_N Source

486. Methionine aminopeptidase 2 (MAP 2) (MetAP 2) (EC 3.4.11.18) (Peptidase M) (reversible) (No2)
   1.177e-05 prot_Q01662 [cytoplasm] + pmet_r_4156_REV [vacuole] => H2O [vacuole] + Met-Ala [vacuole]
   Genes: MAP1

487. N-Acetylmethionine transport via proton symport (reversible)
   H+ [cytoplasm] + N(alpha)-acetyl-L-methionine [cytoplasm] => H+ [extracellular] + N(alpha)-acetyl-L-methionine [extracellular]
   Note: NOTES: added after the Biolog update (PR #149); seed:rxn12570;N(alpha)-acetyl-L-methionine_S Source

488. N-Acetylmethionine transport via proton symport
   H+ [extracellular] + N(alpha)-acetyl-L-methionine [extracellular] => H+ [cytoplasm] + N(alpha)-acetyl-L-methionine [cytoplasm]
   Note: NOTES: added after the Biolog update (PR #149); seed:rxn12570;N(alpha)-acetyl-L-methionine_S Source

489. ethanol transport
   ethanol [cytoplasm] => ethanol [extracellular]

490. ethanol transport (reversible)
   ethanol [extracellular] => ethanol [cytoplasm]

491. ethanol transport, mitochondrial
   ethanol [cytoplasm] => ethanol [mitochondrion]

492. ethanol transport, mitochondrial (reversible)
   ethanol [mitochondrion] => ethanol [cytoplasm]

493. alcohol acetyltransferase (ethanol) (No2)
   0.0005144 prot_P40353 + pmet_r_0159 => coenzyme A + ethyl acetate  (cytoplasm)
   Genes: ATF1

494. alcohol acetyltransferase (isoamyl alcohol) (arm)
   acetyl-CoA + isoamylol => pmet_r_0160  (cytoplasm)
   Genes: ATF2 or ATF1

495. alcohol acetyltransferase (isoamyl alcohol) (No1)
   0.0005144 prot_P53296 + pmet_r_0160 => coenzyme A + isoamyl acetate  (cytoplasm)
   Genes: ATF2

496. isoamyl acetate transport
   isoamyl acetate [cytoplasm] => isoamyl acetate [extracellular]

497. isoamyl acetate-hydrolyzing esterase (No1)
   H2O + isoamyl acetate + 2.8374e-07 prot_P41734 => acetate + H+ + isoamylol  (cytoplasm)
   Genes: IAH1

498. isoamyl alcohol transport
   isoamylol [cytoplasm] => isoamylol [extracellular]

499. isoamyl alcohol transport (reversible)
   isoamylol [extracellular] => isoamylol [cytoplasm]

500. isoamyl alcohol transport
   isoamylol [cytoplasm] => isoamylol [mitochondrion]

501. isoamyl alcohol transport (reversible)
   isoamylol [mitochondrion] => isoamylol [cytoplasm]

502. alcohol acetyltransferase (isoamyl alcohol) (No2)
   0.0005144 prot_P40353 + pmet_r_0160 => coenzyme A + isoamyl acetate  (cytoplasm)
   Genes: ATF1

503. alcohol acetyltransferase (isobutyl alcohol) (arm)
   acetyl-CoA + isobutanol => pmet_r_0161  (cytoplasm)
   Genes: ATF2 or ATF1

504. alcohol acetyltransferase (isobutyl alcohol) (No1)
   0.0005144 prot_P53296 + pmet_r_0161 => coenzyme A + isobutyl acetate  (cytoplasm)
   Genes: ATF2

505. isobutyl acetate transport
   isobutyl acetate [cytoplasm] => isobutyl acetate [extracellular]

506. isobutyl acetate-hydrolyzing esterase (No1)
   H2O + isobutyl acetate + 2.8374e-07 prot_P41734 => acetate + H+ + isobutanol  (cytoplasm)
   Genes: IAH1

507. isobutyl alcohol transport
   isobutanol [cytoplasm] => isobutanol [extracellular]

508. isobutyl alcohol transport (reversible)
   isobutanol [extracellular] => isobutanol [cytoplasm]

509. isobutyl alcohol transport
   isobutanol [cytoplasm] => isobutanol [mitochondrion]

510. isobutyl alcohol transport (reversible)
   isobutanol [mitochondrion] => isobutanol [cytoplasm]

511. alcohol acetyltransferase (isobutyl alcohol) (No2)
   0.0005144 prot_P40353 + pmet_r_0161 => coenzyme A + isobutyl acetate  (cytoplasm)
   Genes: ATF1

512. alcohol acetyltransferase (phenylethanol alcohol) (arm)
   2-phenylethanol + acetyl-CoA => pmet_r_0162  (cytoplasm)
   Genes: ATF2 or ATF1

513. alcohol acetyltransferase (phenylethanol alcohol) (No1)
   0.0005144 prot_P53296 + pmet_r_0162 => coenzyme A + phenethyl acetate  (cytoplasm)
   Genes: ATF2

514. phenethyl acetate transport
   phenethyl acetate [cytoplasm] => phenethyl acetate [extracellular]

515. alcohol acetyltransferase (phenylethanol alcohol) (No2)
   0.0005144 prot_P40353 + pmet_r_0162 => coenzyme A + phenethyl acetate  (cytoplasm)
   Genes: ATF1

516. serine O-acetyltransferase (arm)
   acetyl-CoA + L-serine => pmet_r_0992  (cytoplasm)
   Genes: (NAT1 and NAT2 and ARD1) or (NAT1 and NAT2)

517. serine O-acetyltransferase (No1)
   pmet_r_0992 + 9.2593e-05 prot_P07347 + 9.2593e-05 prot_P12945 + 9.2593e-05 prot_P37293 => coenzyme A + O-acetyl-L-serine  (cytoplasm)
   Genes: NAT1 and NAT2 and ARD1

518. serine O-acetyltransferase (No2)
   pmet_r_0992 + 0.00017361 prot_P12945 + 0.00017361 prot_P37293 => coenzyme A + O-acetyl-L-serine  (cytoplasm)
   Genes: NAT1 and NAT2

519. diamine transaminase (No1)
   acetyl-CoA + spermine + 0.00017361 prot_Q12447 => coenzyme A + H+ + N(1)-acetylspermine  (cytoplasm)
   Genes: PAA1

520. D-amino-acid N-acetyltransferase HPA3 (DNT) (EC 2.3.1.36) (EC 2.3.1.48) (Histone and other protein acetyltransferase 3) (arm)
   acetyl-CoA + [protein]-L-lysine => pmet_r_4340  (cytoplasm)
   Genes: HPA3 or HPA2

521. D-amino-acid N-acetyltransferase HPA3 (DNT) (EC 2.3.1.36) (EC 2.3.1.48) (Histone and other protein acetyltransferase 3) (No1)
   pmet_r_4340 + 0.00017361 prot_P39979 => coenzyme A + H+ + [protein]-N(6)-acetyl-L-lysine  (cytoplasm)
   Genes: HPA3

522. D-amino-acid N-acetyltransferase HPA3 (DNT) (EC 2.3.1.36) (EC 2.3.1.48) (Histone and other protein acetyltransferase 3) (reversible) (arm)
   coenzyme A + H+ + [protein]-N(6)-acetyl-L-lysine => pmet_r_4340_REV  (cytoplasm)
   Genes: HPA3 or HPA2

523. D-amino-acid N-acetyltransferase HPA3 (DNT) (EC 2.3.1.36) (EC 2.3.1.48) (Histone and other protein acetyltransferase 3) (reversible) (No1)
   0.00017361 prot_P39979 + pmet_r_4340_REV => acetyl-CoA + [protein]-L-lysine  (cytoplasm)
   Genes: HPA3

524. D-amino-acid N-acetyltransferase HPA3 (DNT) (EC 2.3.1.36) (EC 2.3.1.48) (Histone and other protein acetyltransferase 3) (reversible) (No2)
   0.00017361 prot_Q06592 + pmet_r_4340_REV => acetyl-CoA + [protein]-L-lysine  (cytoplasm)
   Genes: HPA2

525. D-amino-acid N-acetyltransferase HPA3 (DNT) (EC 2.3.1.36) (EC 2.3.1.48) (Histone and other protein acetyltransferase 3) (No2)
   pmet_r_4340 + 0.00017361 prot_Q06592 => coenzyme A + H+ + [protein]-N(6)-acetyl-L-lysine  (cytoplasm)
   Genes: HPA2

526. Acetylcysteine transport via proton symport (reversible)
   H+ [cytoplasm] + N-acetyl-L-cysteine [cytoplasm] => H+ [extracellular] + N-acetyl-L-cysteine [extracellular]
   Note: NOTES: added after the Biolog update (PR #149); seed:rxn12528;N-acetyl-L-cysteine_S Source

527. Acetylcysteine transport via proton symport
   H+ [extracellular] + N-acetyl-L-cysteine [extracellular] => H+ [cytoplasm] + N-acetyl-L-cysteine [cytoplasm]
   Note: NOTES: added after the Biolog update (PR #149); seed:rxn12528;N-acetyl-L-cysteine_S Source

528. spontaneous kynurenic acid to quinaldic acid
   kynurenic acid => quinaldic acid  (cytoplasm)

529. spontaneous 2-amino-3-carboxymuconate-6-semialdehyde to quinolinate
   2-amino-3-carboxymuconate-6-semialdehyde => H2O + quinolinate  (cytoplasm)

530. quinolinate transport
   quinolinate [cytoplasm] => quinolinate [mitochondrion]

531. quinolinate transport (reversible)
   quinolinate [mitochondrion] => quinolinate [cytoplasm]

532. lysoPA phosphatase (16:0), cytoplasm
   H2O + 1-acyl-sn-glycerol 3-phosphate (16:0) => phosphate + 1-monoglyceride (16:0)  (cytoplasm)
   Genes: PHM8

533. lysoPA phosphatase (16:1), cytoplasm
   H2O + 1-acyl-sn-glycerol 3-phosphate (16:1) => phosphate + 1-monoglyceride (16:1)  (cytoplasm)
   Genes: PHM8

534. lysoPA phosphatase (18:0), cytoplasm
   H2O + 1-acyl-sn-glycerol 3-phosphate (18:0) => phosphate + 1-monoglyceride (18:0)  (cytoplasm)
   Genes: PHM8

535. lysoPA phosphatase (18:1), cytoplasm
   H2O + 1-acyl-sn-glycerol 3-phosphate (18:1) => phosphate + 1-monoglyceride (18:1)  (cytoplasm)
   Genes: PHM8

536. taurcholate via ABC system
   ATP [cytoplasm] + H2O [cytoplasm] + taurocholic acid [cytoplasm] => ADP [cytoplasm] + H+ [cytoplasm] + phosphate [cytoplasm] + taurocholic acid [vacuole]
   Genes: YCF1 or YOR1 or VMR1 or NFT1 or YKR104W or BPT1 or YBT1

537. 4-aminobutyrate transport
   gamma-aminobutyrate [extracellular] + H+ [extracellular] => gamma-aminobutyrate [cytoplasm] + H+ [cytoplasm]
   Genes: UGA4 or PUT4

538. 5-aminolevulinate transport
   5-aminolevulinate [extracellular] + H+ [extracellular] => 5-aminolevulinate [cytoplasm] + H+ [cytoplasm]
   Genes: UGA4

539. 5-aminolevulinate transport
   5-aminolevulinate [cytoplasm] => 5-aminolevulinate [mitochondrion]

540. 5-aminolevulinate transport (reversible)
   5-aminolevulinate [mitochondrion] => 5-aminolevulinate [cytoplasm]

541. adenine transport
   adenine [extracellular] + H+ [extracellular] => adenine [cytoplasm] + H+ [cytoplasm]
   Genes: FCY2 or FCY21 or FCY22 or TPN1

542. adenine transport
   adenine [cytoplasm] => adenine [mitochondrion]

543. adenine transport (reversible)
   adenine [mitochondrion] => adenine [cytoplasm]

544. adenosine transport
   adenosine [extracellular] + H+ [extracellular] => adenosine [cytoplasm] + H+ [cytoplasm]
   Genes: FUN26

545. ADP/ATP transporter
   ADP [cytoplasm] + ATP [mitochondrion] => ADP [mitochondrion] + ATP [cytoplasm]
   Genes: PET9 or AAC3 or AAC1

546. ADP/ATP transporter
   ADP [peroxisome] + ATP [cytoplasm] + H+ [peroxisome] => ADP [cytoplasm] + ATP [peroxisome] + H+ [cytoplasm]
   Genes: ANT1

547. allantoate uniport
   allantoate [extracellular] => allantoate [cytoplasm]
   Genes: DAL5

548. allantoin uniport
   allantoin [extracellular] => allantoin [cytoplasm]
   Genes: FUI1 or FUR4 or DAL4

549. ammonia transport
   ammonium [extracellular] => ammonium [cytoplasm]
   Genes: ATO3 or MEP1 or MEP2 or MEP3

550. AMP/ATP transporter
   AMP [peroxisome] + ATP [cytoplasm] + H+ [peroxisome] => AMP [cytoplasm] + ATP [peroxisome] + H+ [cytoplasm]
   Genes: ANT1

551. biotin uptake
   biotin [extracellular] + H+ [extracellular] => biotin [cytoplasm] + H+ [cytoplasm]
   Genes: SEO1 or VHT1

552. coenzyme A transport
   coenzyme A [cytoplasm] => coenzyme A [mitochondrion]
   Genes: LEU5

553. cytidine transport
   cytidine [extracellular] + H+ [extracellular] => cytidine [cytoplasm] + H+ [cytoplasm]
   Genes: FUN26

554. cytosine transport
   cytosine [extracellular] + H+ [extracellular] => cytosine [cytoplasm] + H+ [cytoplasm]
   Genes: FCY2 or FCY21 or FCY22 or TPN1

555. fadH2 transport
   FADH2 [mitochondrion] => FADH2 [cytoplasm]
   Genes: FLX1

556. glutathione transport
   glutathione [extracellular] => glutathione [cytoplasm]
   Genes: OPT1

557. reduced glutathione via ABC system
   ATP [cytoplasm] + glutathione [cytoplasm] + H2O [cytoplasm] => ADP [cytoplasm] + glutathione [vacuole] + H+ [cytoplasm] + phosphate [cytoplasm]
   Genes: YCF1 or YOR1 or VMR1 or NFT1 or YKR104W or BPT1 or YBT1

558. glutathione transport (reversible)
   glutathione [vacuole] => glutathione [cytoplasm]
   Genes: YCF1 or YOR1 or VMR1 or NFT1 or YKR104W or BPT1 or YBT1

559. glutathione transport
   glutathione [cytoplasm] => glutathione [vacuole]
   Genes: YCF1 or YOR1 or VMR1 or NFT1 or YKR104W or BPT1 or YBT1

560. glutathione transport
   glutathione [cytoplasm] => glutathione [endoplasmic reticulum]
   Note: NOTES: added after Gapfilling (PR #185); MNXR100449

561. glutathione transport (reversible)
   glutathione [endoplasmic reticulum] => glutathione [cytoplasm]
   Note: NOTES: added after Gapfilling (PR #185); MNXR100449

562. (5-glutamyl)-peptide:amino-acid 5-glutamyltransferase (No1)
   glutathione + H2O + 7.3099e-09 prot_P38149 + 7.3099e-09 prot_P53871 => L-cysteinylglycine + L-glutamate  (cytoplasm)
   Genes: DUG2 and DUG3

563. Glutathione-specific gamma-glutamylcyclotransferase (Gamma-GCG) (EC 4.3.2.-) (No1)
   glutathione + 1.1111e-07 prot_P32656 => L-cysteinylglycine + 5-oxo-L-proline  (cytoplasm)
   Genes: GCG1

564. 5-oxo-L-proline amidohydrolase (ATP-hydrolysing) (No1)
   ATP + 2 H2O + 5-oxo-L-proline + 0.0023742 prot_P28273 => ADP + H+ + L-glutamate + phosphate  (cytoplasm)
   Genes: OXP1

565. Glutathione S-transferase 1 (EC 2.5.1.18) (GST-I) (arm)
   glutathione + RX => pmet_r_4200  (cytoplasm)
   Genes: ECM4 or MSA2 or VPS501 or GAD1 or GTO3

566. Glutathione S-transferase 1 (EC 2.5.1.18) (GST-I) (No1)
   pmet_r_4200 + 6.8536e-06 prot_P36156 => HX + R-S-glutathione  (cytoplasm)
   Genes: ECM4

567. Glutathione S-transferase 1 (EC 2.5.1.18) (GST-I) (reversible) (arm)
   HX + R-S-glutathione => pmet_r_4200_REV  (cytoplasm)
   Genes: ECM4 or MSA2 or VPS501 or GAD1 or GTO3

568. Glutathione S-transferase 1 (EC 2.5.1.18) (GST-I) (reversible) (No1)
   5.6689e-07 prot_P36156 + pmet_r_4200_REV => glutathione + RX  (cytoplasm)
   Genes: ECM4

569. glutathione:dehydroascorbate oxidoreductase (arm)
   2 glutathione + dehydroascorbate => pmet_r_4208  (cytoplasm)
   Genes: ECM4 or MSA2 or VPS501

570. glutathione:dehydroascorbate oxidoreductase (No1)
   5.6689e-07 prot_P36156 + pmet_r_4208 => glutathione disulfide + ascorbate  (cytoplasm)
   Genes: ECM4

571. glutathione:dehydroascorbate oxidoreductase (reversible) (arm)
   glutathione disulfide + ascorbate => pmet_r_4208_REV  (cytoplasm)
   Genes: ECM4 or MSA2 or VPS501

572. glutathione:dehydroascorbate oxidoreductase (reversible) (No1)
   5.6689e-07 prot_P36156 + pmet_r_4208_REV => 2 glutathione + dehydroascorbate  (cytoplasm)
   Genes: ECM4

573. glutathione:dehydroascorbate oxidoreductase (reversible) (No2)
   5.6689e-07 prot_P36157 + pmet_r_4208_REV => 2 glutathione + dehydroascorbate  (cytoplasm)
   Genes: MSA2

574. glutathione:dehydroascorbate oxidoreductase (reversible) (No3)
   5.6689e-07 prot_P36158 + pmet_r_4208_REV => 2 glutathione + dehydroascorbate  (cytoplasm)
   Genes: VPS501

575. glutathione:dehydroascorbate oxidoreductase (No2)
   5.6689e-07 prot_P36157 + pmet_r_4208 => glutathione disulfide + ascorbate  (cytoplasm)
   Genes: MSA2

576. glutathione:dehydroascorbate oxidoreductase (No3)
   5.6689e-07 prot_P36158 + pmet_r_4208 => glutathione disulfide + ascorbate  (cytoplasm)
   Genes: VPS501

577. Glutathione S-transferase 1 (EC 2.5.1.18) (GST-I) (reversible) (No2)
   5.6689e-07 prot_P36157 + pmet_r_4200_REV => glutathione + RX  (cytoplasm)
   Genes: MSA2

578. Glutathione S-transferase 1 (EC 2.5.1.18) (GST-I) (reversible) (No3)
   5.6689e-07 prot_P36158 + pmet_r_4200_REV => glutathione + RX  (cytoplasm)
   Genes: VPS501

579. Glutathione S-transferase 1 (EC 2.5.1.18) (GST-I) (reversible) (No4)
   3.6075e-05 prot_Q04792 + pmet_r_4200_REV => glutathione + RX  (cytoplasm)
   Genes: GAD1

580. Glutathione S-transferase 1 (EC 2.5.1.18) (GST-I) (reversible) (No5)
   0.0010522 prot_Q04806 + pmet_r_4200_REV => glutathione + RX  (cytoplasm)
   Genes: GTO3

581. Glutathione S-transferase 1 (EC 2.5.1.18) (GST-I) (No2)
   pmet_r_4200 + 6.8536e-06 prot_P36157 => HX + R-S-glutathione  (cytoplasm)
   Genes: MSA2

582. Glutathione S-transferase 1 (EC 2.5.1.18) (GST-I) (No3)
   pmet_r_4200 + 6.8536e-06 prot_P36158 => HX + R-S-glutathione  (cytoplasm)
   Genes: VPS501

583. Glutathione S-transferase 1 (EC 2.5.1.18) (GST-I) (No4)
   3.6075e-05 prot_Q04792 + pmet_r_4200 => HX + R-S-glutathione  (cytoplasm)
   Genes: GAD1

584. Glutathione S-transferase 1 (EC 2.5.1.18) (GST-I) (No5)
   0.0010522 prot_Q04806 + pmet_r_4200 => HX + R-S-glutathione  (cytoplasm)
   Genes: GTO3

585. Glutathione S-transferase 1 (EC 2.5.1.18) (GST-I) (No1)
   RX [endoplasmic reticulum] + glutathione [endoplasmic reticulum] + 0.0010522 prot_P40582 [cytoplasm] => HX [endoplasmic reticulum] + R-S-glutathione [endoplasmic reticulum]
   Genes: GTT1

586. Glutathione S-transferase 1 (EC 2.5.1.18) (GST-I) (reversible) (No1)
   HX [endoplasmic reticulum] + R-S-glutathione [endoplasmic reticulum] + 0.0010522 prot_P40582 [cytoplasm] => RX [endoplasmic reticulum] + glutathione [endoplasmic reticulum]
   Genes: GTT1

587. glycogen vacuolar 'transport' via autophagy
   glycogen [cytoplasm] => glycogen [vacuole]

588. GTP/GDP translocase
   GDP [mitochondrion] + GTP [cytoplasm] + H+ [cytoplasm] => GDP [cytoplasm] + GTP [mitochondrion] + H+ [mitochondrion]
   Genes: GGC1

589. inositol transport
   H+ [extracellular] + myo-inositol [extracellular] => H+ [cytoplasm] + myo-inositol [cytoplasm]
   Genes: ITR1 or ITR2

590. myo-inositol transport, cytoplasm-ER membrane
   myo-inositol [cytoplasm] => myo-inositol [endoplasmic reticulum membrane]

591. myo-inositol transport, cytoplasm-ER membrane (reversible)
   myo-inositol [endoplasmic reticulum membrane] => myo-inositol [cytoplasm]

592. L-cystine transport
   H+ [vacuole] + L-cystine [vacuole] => H+ [cytoplasm] + L-cystine [cytoplasm]
   Genes: ERS1

593. L-lactate transport
   (S)-lactate [extracellular] + H+ [extracellular] => (S)-lactate [cytoplasm] + H+ [cytoplasm]
   Genes: JEN1

594. L-lactate transport
   (S)-lactate [cytoplasm] => (S)-lactate [mitochondrion]
   Genes: JEN1

595. L-lactate transport (reversible)
   (S)-lactate [mitochondrion] => (S)-lactate [cytoplasm]
   Genes: JEN1

596. N,N'-diformyldityrosine transport
   N,N'-diformyldityrosine [cytoplasm] => N,N'-diformyldityrosine [extracellular]
   Genes: DTR1

597. NAD transport
   NAD [cytoplasm] => NAD [mitochondrion]
   Genes: YEA6 or YIA6

598. NAD transport
   dAMP [mitochondrion] + NAD [cytoplasm] => dAMP [cytoplasm] + NAD [mitochondrion]
   Genes: YEA6 or YIA6

599. NAD transport
   AMP [mitochondrion] + NAD [cytoplasm] => AMP [cytoplasm] + NAD [mitochondrion]
   Genes: YEA6 or YIA6

600. NAD transport
   dGMP [mitochondrion] + NAD [cytoplasm] => dGMP [cytoplasm] + NAD [mitochondrion]
   Genes: YEA6 or YIA6

601. ornithine transport
   H+ [cytoplasm] + ornithine [mitochondrion] => H+ [mitochondrion] + ornithine [cytoplasm]
   Genes: ORT1

602. orntithine transport (reversible)
   H+ [cytoplasm] + ornithine [cytoplasm] => H+ [extracellular] + ornithine [extracellular]
   Genes: BAP2 or TAT1 or AGP1 or BAP3 or GNP1 or CAN1 or HIP1 or GAP1 or MMP1 or LYP1 or ALP1 or TAT2 or SAM3

603. orntithine transport
   H+ [extracellular] + ornithine [extracellular] => H+ [cytoplasm] + ornithine [cytoplasm]
   Genes: BAP2 or TAT1 or AGP1 or BAP3 or GNP1 or CAN1 or HIP1 or GAP1 or MMP1 or LYP1 or ALP1 or TAT2 or SAM3

604. phosphate transport
   H+ [extracellular] + phosphate [extracellular] => H+ [cytoplasm] + phosphate [cytoplasm]
   Genes: PHO89 or PHO87 or PHO90 or PHO84 or PHO91

605. phosphate transport
   H+ [cytoplasm] + phosphate [cytoplasm] => H+ [mitochondrion] + phosphate [mitochondrion]
   Genes: PIC2 or MIR1

606. S-adenosyl-L-methionine transport
   H+ [extracellular] + S-adenosyl-L-methionine [extracellular] => H+ [cytoplasm] + S-adenosyl-L-methionine [cytoplasm]
   Genes: BAP2 or TAT1 or AGP1 or BAP3 or GNP1 or HIP1 or GAP1 or MMP1 or TAT2 or SAM3

607. S-methylmethionine permease
   H+ [extracellular] + S-methyl-L-methionine [extracellular] => H+ [cytoplasm] + S-methyl-L-methionine [cytoplasm]
   Genes: BAP2 or TAT1 or AGP1 or BAP3 or GNP1 or HIP1 or GAP1 or MMP1 or TAT2 or SAM3

608. sodium proton antiporter
   H+ [extracellular] + sodium [cytoplasm] => H+ [cytoplasm] + sodium [extracellular]
   Genes: NHX1 or NHA1

609. sulfate uniport
   sulphate [extracellular] => sulphate [cytoplasm]
   Genes: SUL1 or SUL2

610. thiamine transport
   H+ [extracellular] + thiamine [extracellular] => H+ [cytoplasm] + thiamine [cytoplasm]
   Genes: THI7 or NRT1 or THI72

611. UDPgalactose transport
   UDP-D-galactose [cytoplasm] => UDP-D-galactose [Golgi]
   Genes: HUT1

612. uracil transport
   H+ [extracellular] + uracil [extracellular] => H+ [cytoplasm] + uracil [cytoplasm]
   Genes: FUI1 or FUR4 or DAL4

613. yUMP synthetase (arm)
   ribose-5-phosphate + uracil => pmet_r_1095  (cytoplasm)
   Genes: DEG1 or PUS2 or PUS4 or PUS1

614. yUMP synthetase (No1)
   pmet_r_1095 + 7.6947e-07 prot_P31115 => H2O + pseudouridine 5'-phosphate  (cytoplasm)
   Genes: DEG1

615. yUMP synthetase (reversible) (arm)
   H2O + pseudouridine 5'-phosphate => pmet_r_1095_REV  (cytoplasm)
   Genes: DEG1 or PUS2 or PUS4 or PUS1

616. yUMP synthetase (reversible) (No1)
   7.6947e-07 prot_P31115 + pmet_r_1095_REV => ribose-5-phosphate + uracil  (cytoplasm)
   Genes: DEG1

617. yUMP synthetase (reversible) (No2)
   7.6947e-07 prot_P53167 + pmet_r_1095_REV => ribose-5-phosphate + uracil  (cytoplasm)
   Genes: PUS2

618. yUMP synthetase (reversible) (No3)
   0.0015432 prot_P48567 + pmet_r_1095_REV => ribose-5-phosphate + uracil  (cytoplasm)
   Genes: PUS4

619. yUMP synthetase (reversible) (No4)
   7.6947e-07 prot_Q12211 + pmet_r_1095_REV => ribose-5-phosphate + uracil  (cytoplasm)
   Genes: PUS1

620. yUMP synthetase (No2)
   pmet_r_1095 + 7.6947e-07 prot_P53167 => H2O + pseudouridine 5'-phosphate  (cytoplasm)
   Genes: PUS2

621. yUMP synthetase (No3)
   pmet_r_1095 + 0.0015432 prot_P48567 => H2O + pseudouridine 5'-phosphate  (cytoplasm)
   Genes: PUS4

622. yUMP synthetase (No4)
   pmet_r_1095 + 7.6947e-07 prot_Q12211 => H2O + pseudouridine 5'-phosphate  (cytoplasm)
   Genes: PUS1

623. uridine transport
   H+ [extracellular] + uridine [extracellular] => H+ [cytoplasm] + uridine [cytoplasm]
   Genes: FUI1 or FUR4 or DAL4

624. UTP transport
   FMN [mitochondrion] + H+ [cytoplasm] + UMP [mitochondrion] + UTP [cytoplasm] => FMN [cytoplasm] + H+ [mitochondrion] + UMP [cytoplasm] + UTP [mitochondrion]
   Genes: RIM2

625. UMP transport
   UMP [cytoplasm] => UMP [nucleus]

626. UMP transport (reversible)
   UMP [nucleus] => UMP [cytoplasm]

627. RNA pseudoreaction
   0.0445348 AMP + 0.0432762 CMP + 0.0445348 GMP + 0.0579921 UMP => RNA  (cytoplasm)

628. UMP transport
   UMP [cytoplasm] => UMP [Golgi]
   Note: NOTES: added after Gapfilling (PR #185); MNXR105127

629. UMP transport (reversible)
   UMP [Golgi] => UMP [cytoplasm]
   Note: NOTES: added after Gapfilling (PR #185); MNXR105127

630. UMP transport
   UMP [cytoplasm] => UMP [endoplasmic reticulum]
   Note: NOTES: added after Gapfilling (PR #185); MNXR105127

631. UMP transport (reversible)
   UMP [endoplasmic reticulum] => UMP [cytoplasm]
   Note: NOTES: added after Gapfilling (PR #185); MNXR105127

632. UMP transport (reversible)
   UMP [cytoplasm] => UMP [extracellular]
   Note: NOTES: added after the Biolog update (PR #149); rhea:27926;UMP_P Source

633. UMP transport
   UMP [extracellular] => UMP [cytoplasm]
   Note: NOTES: added after the Biolog update (PR #149); rhea:27926;UMP_P Source

634. UDP-N-acetyl-D-glucosamine:dolichyl-phosphate N-acetyl-D-glucosamine phosphotransferase (reversible) (No1)
   N-Acetyl-D-glucosaminyldiphosphodolichol [endoplasmic reticulum] + UMP [endoplasmic reticulum] + 0.00061275 prot_P07286 [cytoplasm] => dolichyl phosphate [endoplasmic reticulum] + UDP-N-acetyl-alpha-D-glucosamine [endoplasmic reticulum]
   Genes: ALG7

635. dolichol phosphate transport (reversible)
   dolichyl phosphate [endoplasmic reticulum] => dolichyl phosphate [cytoplasm]

636. dolichol phosphate transport
   dolichyl phosphate [cytoplasm] => dolichyl phosphate [endoplasmic reticulum]

637. UDP-N-acetyl-D-glucosamine:dolichyl-phosphate N-acetyl-D-glucosamine phosphotransferase (No1)
   dolichyl phosphate [endoplasmic reticulum] + UDP-N-acetyl-alpha-D-glucosamine [endoplasmic reticulum] + 0.00061275 prot_P07286 [cytoplasm] => N-Acetyl-D-glucosaminyldiphosphodolichol [endoplasmic reticulum] + UMP [endoplasmic reticulum]
   Genes: ALG7

638. UDP-N-acetylglucosamine transferase subunit ALG14 (Asparagine-linked glycosylation protein 14) (No1)
   UDP-N-acetyl-alpha-D-glucosamine [endoplasmic reticulum] + N-Acetyl-D-glucosaminyldiphosphodolichol [endoplasmic reticulum] + 3.9179e-06 prot_P38242 [cytoplasm] + 3.9179e-06 prot_P53178 [cytoplasm] => H+ [endoplasmic reticulum] + UDP [endoplasmic reticulum] + N,N'-Chitobiosyldiphosphodolichol [endoplasmic reticulum]
   Genes: ALG14 and ALG13

639. UDP-N-acetylglucosamine transferase subunit ALG14 (Asparagine-linked glycosylation protein 14) (reversible) (No1)
   H+ [endoplasmic reticulum] + UDP [endoplasmic reticulum] + N,N'-Chitobiosyldiphosphodolichol [endoplasmic reticulum] + 0.00018519 prot_P38242 [cytoplasm] + 0.00018519 prot_P53178 [cytoplasm] => UDP-N-acetyl-alpha-D-glucosamine [endoplasmic reticulum] + N-Acetyl-D-glucosaminyldiphosphodolichol [endoplasmic reticulum]
   Genes: ALG14 and ALG13

640. UDP-N-acetylglucosamine transporter YEA4
   UDP-N-acetyl-alpha-D-glucosamine [endoplasmic reticulum] => UDP-N-acetyl-alpha-D-glucosamine [Golgi]
   Genes: YEA4
   Note: NOTES: added after new annotation (PR #142)

641. UDP-N-acetylglucosamine transporter YEA4 (reversible)
   UDP-N-acetyl-alpha-D-glucosamine [Golgi] => UDP-N-acetyl-alpha-D-glucosamine [endoplasmic reticulum]
   Genes: YEA4
   Note: NOTES: added after new annotation (PR #142)

642. Phosphatidylinositol N-acetylglucosaminyltransferase subunit GPI19 (GPI-GlcNAc transferase complex subunit GPI19) (GPI-GnT subunit GPI19) (EC 2.4.1.198) (No1)
   UDP-N-acetyl-alpha-D-glucosamine [endoplasmic reticulum] + 1-phosphatidyl-1D-myo-inositol [endoplasmic reticulum] + 3.9179e-06 prot_P32363 [cytoplasm] + 3.9179e-06 prot_P46961 [cytoplasm] + 3.9179e-06 prot_P53306 [cytoplasm] + 3.9179e-06 prot_P53961 [cytoplasm] + 3.9179e-06 prot_P62651 [cytoplasm] + 3.9179e-06 prot_Q04082 [cytoplasm] => H+ [endoplasmic reticulum] + UDP [endoplasmic reticulum] + G00143 [endoplasmic reticulum]
   Genes: GPI19 and GPI1 and GPI15 and GPI2 and SPT14 and ERI1

643. Phosphatidylinositol N-acetylglucosaminyltransferase subunit GPI19 (GPI-GlcNAc transferase complex subunit GPI19) (GPI-GnT subunit GPI19) (EC 2.4.1.198) (reversible) (No1)
   H+ [endoplasmic reticulum] + UDP [endoplasmic reticulum] + G00143 [endoplasmic reticulum] + 0.00018519 prot_P32363 [cytoplasm] + 0.00018519 prot_P46961 [cytoplasm] + 0.00018519 prot_P53306 [cytoplasm] + 0.00018519 prot_P53961 [cytoplasm] + 0.00018519 prot_P62651 [cytoplasm] + 0.00018519 prot_Q04082 [cytoplasm] => UDP-N-acetyl-alpha-D-glucosamine [endoplasmic reticulum] + 1-phosphatidyl-1D-myo-inositol [endoplasmic reticulum]
   Genes: GPI19 and GPI1 and GPI15 and GPI2 and SPT14 and ERI1

644. UDP-N-acetyl-alpha-D-glucosamine transport (reversible)
   UDP-N-acetyl-alpha-D-glucosamine [Golgi] => UDP-N-acetyl-alpha-D-glucosamine [cytoplasm]
   Note: NOTES: added after Gapfilling (PR #185); MNXR105021

645. UDP-N-acetyl-alpha-D-glucosamine transport
   UDP-N-acetyl-alpha-D-glucosamine [cytoplasm] => UDP-N-acetyl-alpha-D-glucosamine [Golgi]
   Note: NOTES: added after Gapfilling (PR #185); MNXR105021

646. UDPglucose:dolichyl-phosphate beta-D-glucosyltransferase (No1)
   dolichyl phosphate [endoplasmic reticulum] + UDP-D-glucose [endoplasmic reticulum] + 3.9179e-06 prot_P40350 [cytoplasm] => UDP [endoplasmic reticulum] + Dolichyl beta-D-glucosyl phosphate [endoplasmic reticulum]
   Genes: ALG5

647. dolichyl beta-D-glucosyl phosphate:D-Glc-alpha-(1->3)-D-Glc-alpha-(1->3)-D-Man-alpha-(1->2)-D-Man-alpha-(1->2)-D-Man-alpha-(1->3)-[D-Man-alpha-(1->2)-D-Man-alpha-(1->3)-[D-Man-alpha-(1->2)-D-Man-alpha-(1->6)]-D-Man-alpha-(1->6)]-D-Man-beta-(1->4)-D-GlcNAc-beta-(1->4)-D-GlcNAc-diphosphodolichol alpha-1,2-glucosyltransferase (No1)
   Dolichyl beta-D-glucosyl phosphate [endoplasmic reticulum] + G10599 [endoplasmic reticulum] + 3.9179e-06 prot_P50076 [cytoplasm] => dolichyl phosphate [endoplasmic reticulum] + H+ [endoplasmic reticulum] + G00008 [endoplasmic reticulum]
   Genes: DIE2